# RNA biosynthesis > RNA polymerase II-dependent transcription > transcription co-activation > MEDIATOR complex > other components > component MED26

Organism: Gossypium hirsutum
Source: MapMan bin assignment (PLAZA 5.0)

Genes assigned to this bin (2):
- Gohir.A11G306400
- Gohir.D11G321900

Identifier: 15.3.4.4.5.2
Parent bin: RNA biosynthesis > RNA polymerase II-dependent transcription > transcription co-activation > MEDIATOR complex > other components
